L-lysine degradation via saccharopine pathway in Mesonia algae

Class: Amino-acid degradation. Proteins placed by automatic annotation (unreviewed entries).

Sub-pathway: glutaryl-CoA from L-lysine
Step 6 of 6: dihydrolipoyllysine-residue succinyltransferase (EC 2.3.1.61). Genes: LX95_01440 (A0A2W7I4I3)
  N(6)-[(R)-dihydrolipoyl]-L-lysyl-[protein] + succinyl-CoA = N(6)-[(R)-S(8)-succinyldihydrolipoyl]-L-lysyl-[protein] + CoA [RHEA:15213]
